Organism: Celeribacter neptunius. Proteins placed by automatic annotation (unreviewed entries).

Sub-pathway: L-glutamate from L-proline
Step 2 of 2: L-glutamate gamma-semialdehyde dehydrogenase (EC 1.2.1.88); proline dehydrogenase (EC 1.5.5.2). Genes: SAMN04487991_3834 (A0A1I3WSE4)
  L-glutamate 5-semialdehyde + NAD(+) + H2O = L-glutamate + NADH + 2 H(+) [RHEA:30235]
  L-proline + a quinone = (S)-1-pyrroline-5-carboxylate + a quinol + H(+) [RHEA:23784]

Pathway: L-proline degradation into L-glutamate (amino-acid degradation) in Celeribacter neptunius.
